L-lysine biosynthesis via DAP pathway in Knoellia subterranea KCTC 19937

Class: Amino-acid biosynthesis. Proteins placed by automatic annotation (unreviewed entries).

Sub-pathway: (S)-tetrahydrodipicolinate from L-aspartate
Step 1 of 4: aspartate kinase (EC 2.7.2.4). Genes: N803_09750 (A0A0A0JPV2)
  L-aspartate + ATP = 4-phospho-L-aspartate + ADP [RHEA:23776]
Step 2 of 4: aspartate-semialdehyde dehydrogenase (EC 1.2.1.11). Genes: asd (N803_00600, A0A0A0JQR8)
  L-aspartate 4-semialdehyde + phosphate + NADP(+) = 4-phospho-L-aspartate + NADPH + H(+) [RHEA:24284]
Step 3 of 4: 4-hydroxy-tetrahydrodipicolinate synthase (EC 4.3.3.7). Genes: dapA (N803_00940, A0A0A0JPN7)
  L-aspartate 4-semialdehyde + pyruvate = (2S,4S)-4-hydroxy-2,3,4,5-tetrahydrodipicolinate + H2O + H(+) [RHEA:34171]
Step 4 of 4: 4-hydroxy-tetrahydrodipicolinate reductase (EC 1.17.1.8). Genes: dapB (N803_00980, A0A0A0JTX1)
  (S)-2,3,4,5-tetrahydrodipicolinate + NADP(+) + H2O = (2S,4S)-4-hydroxy-2,3,4,5-tetrahydrodipicolinate + NADPH + H(+) [RHEA:35331]
  (S)-2,3,4,5-tetrahydrodipicolinate + NAD(+) + H2O = (2S,4S)-4-hydroxy-2,3,4,5-tetrahydrodipicolinate + NADH + H(+) [RHEA:35323]

Sub-pathway: LL-2,6-diaminopimelate from (S)-tetrahydrodipicolinate (succinylase route)
Step 1 of 3: 2,3,4,5-tetrahydropyridine-2,6-dicarboxylate N-succinyltransferase (EC 2.3.1.117). Genes: dapD (N803_02990, A0A0A0JQJ4)
  (S)-2,3,4,5-tetrahydrodipicolinate + succinyl-CoA + H2O = (S)-2-succinylamino-6-oxoheptanedioate + CoA [RHEA:17325]

Sub-pathway: DL-2,6-diaminopimelate from LL-2,6-diaminopimelate
Step 1 of 1: diaminopimelate epimerase (EC 5.1.1.7). Genes: dapF (N803_00790, A0A0A0JTU5)
  (2S,6S)-2,6-diaminopimelate = meso-2,6-diaminopimelate [RHEA:15393]

Sub-pathway: L-lysine from DL-2,6-diaminopimelate
Step 1 of 1: diaminopimelate decarboxylase (EC 4.1.1.20). Genes: lysA (N803_02395, A0A0A0JTD4)
  meso-2,6-diaminopimelate + H(+) = L-lysine + CO2 [RHEA:15101]
